Glycosphingolipid biosynthesis - lacto and neolacto series - Microcaecilia unicolor
KEGG pathway muo00601
Organism: Microcaecilia unicolor (Eukaryotes > Animals > Amphibians > Gymnophiona)
The steps and any description are KEGG's general ones. This genome's genes are matched to them by orthology.
Class: Metabolism > Glycan biosynthesis and metabolism

## Glycosphingolipid biosynthesis, lacto-series, LacCer => Lc4Cer (module M00070, complete in this genome)
1. Lactosylceramide => Lc3Cer. UDP-N-acetyl-D-glucosamine + Lactosylceramide <=> UDP + Lc3Cer (R05971, EC 2.4.1.206). Catalysed by beta-1,3-N-acetylglucosaminyltransferase 5: B3GNT5 (115478707).
2. Lc3Cer => Lc4Cer. UDP-D-galactose + Lc3Cer <=> UDP + Lc4Cer (R06006, EC 2.4.1.86). Catalysed by beta-1,3-galactosyltransferase 1: B3GALT1 (115474548); beta-1,3-galactosyltransferase 2: 115464912, B3GALT2 (115471836), 115472504.

## Further reactions
Lc3Cer => Paragloboside. UDP-D-galactose + Lc3Cer <=> UDP + Paragloboside (R05977, EC 2.4.1.275, 2.4.1.-). Catalysed by beta-1,4-galactosyltransferase 1: B4GALT1 (115463633); beta-1,4-galactosyltransferase 2: 115471760, 115472011; beta-1,4-galactosyltransferase 3: B4GALT3 (115456950), 115470619, 115475544; beta-1,4-galactosyltransferase 4: B4GALT4 (115470620).
Lc4Cer => 3'-isoLM1. CMP-N-acetylneuraminate + Lc4Cer <=> CMP + 3'-isoLM1 (R06153, EC 2.4.3.6). Catalysed by N-acetyllactosaminide alpha-2,3-sialyltransferase (sialyltransferase 6): 115458877, ST3GAL3 (115471885); beta-galactoside alpha-2,3-sialyltransferase (sialyltransferase 4C): ST3GAL4 (115481744).
Lc4Cer => IV2Fuc-Lc4Cer. GDP-L-fucose + Lc4Cer <=> GDP + IV2Fuc-Lc4Cer (R06156, EC 2.4.1.69). Catalysed by galactoside 2-L-fucosyltransferase 1/2: 115464602, 115465011, 115465017, 115465019, 115466539, 115466542, 115466543, 115466544.
IV2Fuc-Lc4Cer => Type IA glycolipid. UDP-N-acetyl-D-galactosamine + IV2Fuc-Lc4Cer <=> UDP + Type IA glycolipid (R06167, EC 2.4.1.40). Catalysed by histo-blood group ABO system transferase: 115465006, 115466314, 115466315, 115466325, 115466332, 115466333, 115466334, 115472537, 115473094, 115473095, 115473097.
IV2Fuc-Lc4Cer => Type IB glycolipid. UDP-D-galactose + IV2Fuc-Lc4Cer <=> UDP + Type IB glycolipid (R06168, EC 2.4.1.37). Catalysed by histo-blood group ABO system transferase: 115465006, 115466314, 115466315, 115466325, 115466332, 115466333, 115466334, 115472537, 115473094, 115473095, 115473097.
(Gal)3 (Glc)1 (GlcNAc)1 (Cer)1 => Type IB glycolipid. GDP-L-fucose + G00038 <=> GDP + Type IB glycolipid (R06170, EC 2.4.1.69). Catalysed by galactoside 2-L-fucosyltransferase 1/2: 115464602, 115465011, 115465017, 115465019, 115466539, 115466542, 115466543, 115466544.
Paragloboside => nLc5Cer. UDP-N-acetyl-D-glucosamine + Paragloboside <=> UDP + nLc5Cer (R05975, EC 2.4.1.149). Catalysed by N-acetyllactosaminide beta-1,3-N-acetylglucosaminyltransferase: B3GNT2 (115465590); beta-1,3-N-acetylglucosaminyltransferase 3: B3GNT3 (115480102), 115480542; beta-1,3-N-acetylglucosaminyltransferase 4: B3GNT4 (115480230).
nLc5Cer => nLc6Cer. UDP-D-galactose + nLc5Cer <=> UDP + nLc6Cer (R06033, EC 2.4.1.-). Catalysed by beta-1,4-galactosyltransferase 1: B4GALT1; beta-1,4-galactosyltransferase 3: B4GALT3, 115470619, 115475544; beta-1,4-galactosyltransferase 4: B4GALT4.
nLc6Cer => nLc7Cer. UDP-N-acetyl-D-glucosamine + nLc6Cer <=> UDP + nLc7Cer (R05974, EC 2.4.1.149). Catalysed by N-acetyllactosaminide beta-1,3-N-acetylglucosaminyltransferase: B3GNT2; beta-1,3-N-acetylglucosaminyltransferase 3: B3GNT3, 115480542.
nLc6Cer => VI2Fuc-nLc6. GDP-L-fucose + nLc6Cer <=> GDP + VI2Fuc-nLc6 (R06035, EC 2.4.1.69). Catalysed by galactoside 2-L-fucosyltransferase 1/2: 115464602, 115465011, 115465017, 115465019, 115466539, 115466542, 115466543, 115466544.
VI2Fuc-nLc6 => (Gal)3 (Glc)1 (GlcNAc)2 (LFuc)2 (Cer)1. GDP-L-fucose + VI2Fuc-nLc6 <=> GDP + G00081 (R06076, EC 2.4.1.152, 2.4.1.65). Catalysed by 4-galactosyl-N-acetylglucosaminide 3-alpha-L-fucosyltransferase: FUT9 (115467269); galactoside alpha-1,3-fucosyltransferase 4: FUT4 (115467858); galactoside alpha-1,3-fucosyltransferase 6: 115468955.
(Gal)3 (Glc)1 (GlcNAc)2 (LFuc)2 (Cer)1 => Trifucosyl Lewis y. GDP-L-fucose + G00081 <=> GDP + Trifucosyl Lewis y (R06227, EC 2.4.1.152, 2.4.1.65, 2.4.1.-). Catalysed by 4-galactosyl-N-acetylglucosaminide 3-alpha-L-fucosyltransferase: FUT9; galactoside alpha-1,3-fucosyltransferase 4: FUT4; galactoside alpha-1,3-fucosyltransferase 6: 115468955.
VI2Fuc-nLc6 => (Gal)4 (Glc)1 (GlcNAc)2 (LFuc)1 (Cer)1. UDP-D-galactose + VI2Fuc-nLc6 <=> UDP + G00083 (R06190, EC 2.4.1.37). Catalysed by histo-blood group ABO system transferase: 115465006, 115466314, 115466315, 115466325, 115466332, 115466333, 115466334, 115472537, 115473094, 115473095, 115473097.
VI2Fuc-nLc6 => (Gal)3 (GalNAc)1 (Glc)1 (GlcNAc)2 (LFuc)1 (Cer)1. UDP-N-acetyl-D-galactosamine + VI2Fuc-nLc6 <=> UDP + G00072 (R06193, EC 2.4.1.40). Catalysed by histo-blood group ABO system transferase: 115465006, 115466314, 115466315, 115466325, 115466332, 115466333, 115466334, 115472537, 115473094, 115473095, 115473097.
nLc6Cer => VI3NeuAc-nLc6Cer. CMP-N-acetylneuraminate + nLc6Cer <=> CMP + VI3NeuAc-nLc6Cer (R06037, EC 2.4.3.6). Catalysed by N-acetyllactosaminide alpha-2,3-sialyltransferase (sialyltransferase 10): ST3GAL6 (115470672).
nLc6Cer => V3Fuc-nLc6Cer. GDP-L-fucose + nLc6Cer <=> GDP + V3Fuc-nLc6Cer (R06038, EC 2.4.1.152, 2.4.1.65, 2.4.1.-). Catalysed by 4-galactosyl-N-acetylglucosaminide 3-alpha-L-fucosyltransferase: FUT9; galactoside alpha-1,3-fucosyltransferase 4: FUT4; galactoside alpha-1,3-fucosyltransferase 6: 115468955.
V3Fuc-nLc6Cer => V3Fuc,III3Fuc-nLc6Cer. GDP-L-fucose + V3Fuc-nLc6Cer <=> GDP + V3Fuc,III3Fuc-nLc6Cer (R06221, EC 2.4.1.152, 2.4.1.65, 2.4.1.-). Catalysed by 4-galactosyl-N-acetylglucosaminide 3-alpha-L-fucosyltransferase: FUT9; galactoside alpha-1,3-fucosyltransferase 4: FUT4; galactoside alpha-1,3-fucosyltransferase 6: 115468955.
nLc6Cer => (Gal)3 (Glc)1 (GlcNAc)3 (Cer)1. UDP-N-acetyl-D-glucosamine + nLc6Cer <=> UDP + G00077 (R06189, EC 2.4.1.150). Catalysed by N-acetyllactosaminide beta-1,6-N-acetylglucosaminyltransferase: GCNT2 (115473882).
nLc6Cer => III3Fuc-nLc6Cer. GDP-L-fucose + nLc6Cer <=> GDP + III3Fuc-nLc6Cer (R06230, EC 2.4.1.152, 2.4.1.65, 2.4.1.-). Catalysed by 4-galactosyl-N-acetylglucosaminide 3-alpha-L-fucosyltransferase: FUT9; galactoside alpha-1,3-fucosyltransferase 4: FUT4; galactoside alpha-1,3-fucosyltransferase 6: 115468955.
IV3Gala-nLc4-Cer => Type II B antigen. GDP-L-fucose + IV3Gala-nLc4-Cer <=> GDP + Type II B antigen (R06027, EC 2.4.1.-). Catalysed by galactoside 2-L-fucosyltransferase 1/2: 115464602, 115465011, 115465017, 115465019, 115466539, 115466542, 115466543, 115466544.
Paragloboside => IV2Fuc-nLc4Cer. GDP-L-fucose + Paragloboside <=> GDP + IV2Fuc-nLc4Cer (R06024, EC 2.4.1.69). Catalysed by galactoside 2-L-fucosyltransferase 1/2: 115464602, 115465011, 115465017, 115465019, 115466539, 115466542, 115466543, 115466544.
IV2Fuc-nLc4Cer => Type II B antigen. UDP-D-galactose + IV2Fuc-nLc4Cer <=> UDP + Type II B antigen (R06029, EC 2.4.1.37). Catalysed by histo-blood group ABO system transferase: 115465006, 115466314, 115466315, 115466325, 115466332, 115466333, 115466334, 115472537, 115473094, 115473095, 115473097.
IV2Fuc-nLc4Cer => III3,IV2Fuc-nLc4Cer. GDP-L-fucose + IV2Fuc-nLc4Cer <=> GDP + III3,IV2Fuc-nLc4Cer (R06095, EC 2.4.1.152, 2.4.1.65, 2.4.1.-). Catalysed by 4-galactosyl-N-acetylglucosaminide 3-alpha-L-fucosyltransferase: FUT9; galactoside alpha-1,3-fucosyltransferase 4: FUT4; galactoside alpha-1,3-fucosyltransferase 6: 115468955.
IV2Fuc-nLc4Cer => Type II A antigen. UDP-N-acetyl-D-galactosamine + IV2Fuc-nLc4Cer <=> UDP + Type II A antigen (R06187, EC 2.4.1.40). Catalysed by histo-blood group ABO system transferase: 115465006, 115466314, 115466315, 115466325, 115466332, 115466333, 115466334, 115472537, 115473094, 115473095, 115473097.
Paragloboside => III3Fuc-nLc4Cer. GDP-L-fucose + Paragloboside <=> GDP + III3Fuc-nLc4Cer (R06025, EC 2.4.1.152, 2.4.1.65, 2.4.1.-). Catalysed by 4-galactosyl-N-acetylglucosaminide 3-alpha-L-fucosyltransferase: FUT9; galactoside alpha-1,3-fucosyltransferase 4: FUT4; galactoside alpha-1,3-fucosyltransferase 6: 115468955.
Paragloboside => Sialyl-3-paragloboside. CMP-N-acetylneuraminate + Paragloboside <=> CMP + Sialyl-3-paragloboside (R06026, EC 2.4.3.6). Catalysed by N-acetyllactosaminide alpha-2,3-sialyltransferase (sialyltransferase 10): ST3GAL6.
Sialyl-3-paragloboside => IV3NeuAc,III3Fuc-nLc4Cer. GDP-L-fucose + Sialyl-3-paragloboside <=> GDP + IV3NeuAc,III3Fuc-nLc4Cer (R06075, EC 2.4.1.65, 2.4.1.-). Catalysed by galactoside alpha-1,3-fucosyltransferase 4: FUT4; galactoside alpha-1,3-fucosyltransferase 6: 115468955; galactoside alpha-1,3-fucosyltransferase 7: FUT7 (115472719).
Sialyl-3-paragloboside => IV4GalNAcb-SPG ganglioside. Sialyl-3-paragloboside + UDP-N-acetyl-D-galactosamine <=> IV4GalNAcb-SPG ganglioside + UDP (R13169, EC 2.4.1.165). Catalysed by beta-1,4-N-acetylgalactosaminyltransferase 2: B4GALNT2 (115481846).
Paragloboside => IV4Gala-nLc4-Cer. UDP-D-galactose + Paragloboside <=> UDP + IV4Gala-nLc4-Cer (R11375, EC 2.4.1.228). Catalysed by lactosylceramide 4-alpha-galactosyltransferase: A4GALT (115478078).
Paragloboside => PX2. UDP-N-acetyl-D-galactosamine + Paragloboside <=> UDP + PX2 (R11378, EC 2.4.1.79). Catalysed by galactosylgalactosylglucosylceramide beta-D-acetylgalactosaminyltransferase: B3GALNT1 (115478714).
Gal-TypeIIA glycolipid => Type IIIH glycolipid. GDP-L-fucose + Gal-TypeIIA glycolipid <=> GDP + Type IIIH glycolipid (R06031, EC 2.4.1.69). Catalysed by galactoside 2-L-fucosyltransferase 1/2: 115464602, 115465011, 115465017, 115465019, 115466539, 115466542, 115466543, 115466544.
Type IIIH glycolipid => Type IIIA glycolipid. UDP-N-acetyl-D-galactosamine + Type IIIH glycolipid <=> UDP + Type IIIA glycolipid (R06197, EC 2.4.1.40). Catalysed by histo-blood group ABO system transferase: 115465006, 115466314, 115466315, 115466325, 115466332, 115466333, 115466334, 115472537, 115473094, 115473095, 115473097.
nLc8Cer => (Gal)4 (Glc)1 (GlcNAc)3 (LFuc)1 (Cer)1. GDP-L-fucose + nLc8Cer <=> GDP + G00084 (R06039, EC 2.4.1.152, 2.4.1.65, 2.4.1.-). Catalysed by 4-galactosyl-N-acetylglucosaminide 3-alpha-L-fucosyltransferase: FUT9; galactoside alpha-1,3-fucosyltransferase 4: FUT4; galactoside alpha-1,3-fucosyltransferase 6: 115468955.
(Gal)4 (Glc)1 (GlcNAc)3 (LFuc)1 (Cer)1 => (Gal)4 (Glc)1 (GlcNAc)3 (LFuc)2 (Cer)1. GDP-L-fucose + G00084 <=> GDP + G00085 (R06222, EC 2.4.1.152, 2.4.1.65, 2.4.1.-). Catalysed by 4-galactosyl-N-acetylglucosaminide 3-alpha-L-fucosyltransferase: FUT9; galactoside alpha-1,3-fucosyltransferase 4: FUT4; galactoside alpha-1,3-fucosyltransferase 6: 115468955.
(Gal)4 (Glc)1 (GlcNAc)3 (LFuc)2 (Cer)1 => (Gal)4 (Glc)1 (GlcNAc)3 (LFuc)3 (Cer)1. GDP-L-fucose + G00085 <=> GDP + G00086 (R06224, EC 2.4.1.152, 2.4.1.65, 2.4.1.-). Catalysed by 4-galactosyl-N-acetylglucosaminide 3-alpha-L-fucosyltransferase: FUT9; galactoside alpha-1,3-fucosyltransferase 4: FUT4; galactoside alpha-1,3-fucosyltransferase 6: 115468955.
(Gal)4 (GalNAc)1 (Glc)1 (GlcNAc)2 (LFuc)1 (Cer)1 => (Gal)4 (GalNAc)1 (Glc)1 (GlcNAc)2 (LFuc)2 (Cer)1. GDP-L-fucose + G00073 <=> GDP + G00074 (R06041, EC 2.4.1.69). Catalysed by galactoside 2-L-fucosyltransferase 1/2: 115464602, 115465011, 115465017, 115465019, 115466539, 115466542, 115466543, 115466544.
(Gal)4 (GalNAc)1 (Glc)1 (GlcNAc)2 (LFuc)2 (Cer)1 => Type IIIAb. UDP-N-acetyl-D-galactosamine + G00074 <=> UDP + Type IIIAb (R06191, EC 2.4.1.40). Catalysed by histo-blood group ABO system transferase: 115465006, 115466314, 115466315, 115466325, 115466332, 115466333, 115466334, 115472537, 115473094, 115473095, 115473097.
GDP-L-fucose + iso-nLc8Cer <=> GDP + Monofucosyllactoisooctaosylceramide (R06085, EC 2.4.1.69). Catalysed by galactoside 2-L-fucosyltransferase 1/2: 115464602, 115465011, 115465017, 115465019, 115466539, 115466542, 115466543, 115466544.
GDP-L-fucose + Monofucosyllactoisooctaosylceramide <=> GDP + G00079 (R06086, EC 2.4.1.69). Catalysed by galactoside 2-L-fucosyltransferase 1/2: 115464602, 115465011, 115465017, 115465019, 115466539, 115466542, 115466543, 115466544.
GDP-L-fucose + iso-nLc8Cer <=> GDP + Monofucosyllactoisooctaosylceramide (R06089, EC 2.4.1.69). Catalysed by galactoside 2-L-fucosyltransferase 1/2: 115464602, 115465011, 115465017, 115465019, 115466539, 115466542, 115466543, 115466544.
GDP-L-fucose + Monofucosyllactoisooctaosylceramide <=> GDP + G00079 (R06090, EC 2.4.1.69). Catalysed by galactoside 2-L-fucosyltransferase 1/2: 115464602, 115465011, 115465017, 115465019, 115466539, 115466542, 115466543, 115466544.

## Modules complete in this genome
Glycosphingolipid biosynthesis, lacto-series, LacCer => Lc4Cer (M00070)
Glycosphingolipid biosynthesis, neolacto-series, LacCer => nLc4Cer (M00071)
